Regulon: Phvul.008G099400 targets
Species: Phaseolus vulgaris
Database: PlantRegMap
Method: promoter motif matches that lie in conserved elements or pass the FunTFBS conservation filter

Targets with a functional binding site (FunTFBS) (56):
Phvul.001G097200, Phvul.001G138500, Phvul.001G141000, Phvul.001G143300, Phvul.001G214500, Phvul.001G242700, Phvul.002G011700, Phvul.002G032500, Phvul.002G049000, Phvul.002G072400, Phvul.002G088600, Phvul.002G099600, Phvul.002G198700, Phvul.002G252400, Phvul.002G294400, Phvul.003G054300, Phvul.003G075200, Phvul.003G084800, Phvul.003G101700, Phvul.003G106500, Phvul.003G111300, Phvul.003G112000, Phvul.003G144000, Phvul.003G154200, Phvul.003G172900,
Phvul.003G225000, Phvul.003G245200, Phvul.003G275700, Phvul.004G053600, Phvul.004G107900, Phvul.004G136900, Phvul.004G165700, Phvul.004G175300, Phvul.004G177300, Phvul.005G160600, Phvul.006G001000, Phvul.006G048300, Phvul.006G087000, Phvul.006G199000, Phvul.007G130700, Phvul.007G176700, Phvul.007G249200, Phvul.007G268800, Phvul.008G185200, Phvul.008G214200, Phvul.009G081400, Phvul.009G122200, Phvul.009G142900, Phvul.009G188600, Phvul.010G065900,
Phvul.010G151400, Phvul.010G153400, Phvul.011G076900, Phvul.011G093600, Phvul.011G101600, Phvul.011G150400

Targets with a motif in a conserved element (78):
Phvul.001G065400, Phvul.001G094700, Phvul.001G099800, Phvul.001G106400, Phvul.001G138600, Phvul.001G226900, Phvul.001G235500, Phvul.001G251600, Phvul.001G261200, Phvul.002G005000, Phvul.002G088900, Phvul.002G095600, Phvul.002G112000, Phvul.002G113300, Phvul.002G119400, Phvul.002G122800, Phvul.002G122900, Phvul.002G168500, Phvul.002G230300, Phvul.002G264300, Phvul.002G265500, Phvul.002G312500, Phvul.002G328800, Phvul.003G005800, Phvul.003G082500,
Phvul.003G131800, Phvul.003G151200, Phvul.003G171100, Phvul.003G173300, Phvul.003G177300, Phvul.004G026000, Phvul.004G028400, Phvul.004G029200, Phvul.004G106400, Phvul.004G152600, Phvul.004G156900, Phvul.005G026300, Phvul.005G042400, Phvul.005G042700, Phvul.005G043000, Phvul.005G178000, Phvul.006G070900, Phvul.006G084200, Phvul.006G084300, Phvul.006G149000, Phvul.006G206400, Phvul.007G014600, Phvul.007G024400, Phvul.007G061800, Phvul.007G079800,
Phvul.007G101600, Phvul.007G153500, Phvul.007G190400, Phvul.007G243100, Phvul.008G020100, Phvul.008G021000, Phvul.008G026200, Phvul.008G035500, Phvul.008G079200, Phvul.008G100800, Phvul.008G106200, Phvul.008G107000, Phvul.008G156800, Phvul.008G212000, Phvul.008G242400, Phvul.009G018200, Phvul.009G027600, Phvul.009G094900, Phvul.009G173700, Phvul.009G183900, Phvul.009G241300, Phvul.010G095000, Phvul.010G102700, Phvul.010G116200, Phvul.010G119800,
Phvul.011G034000, Phvul.011G085200, Phvul.011G104400
